MapMan bin: Lipid metabolism > lipid degradation > fatty acid degradation > glyoxylate cycle > isocitrate lyase
Species: Oryza sativa ssp. indica
Database: MapMan bin assignment (PLAZA 5.0)
Identifier: 5.7.3.6.3
Parent bin: Lipid metabolism > lipid degradation > fatty acid degradation > glyoxylate cycle

Genes assigned to this bin (1):
- OsR498G0714480600.01
